# Solute transport > primary active transport > V-type ATPase complex > peripheral V1 subcomplex > subunit D

Organism: Avicennia marina
Source: MapMan bin assignment (PLAZA 5.0)

Genes assigned to this bin (1):
- MSTRG.12090

Identifier: 24.1.1.2.4
Parent bin: Solute transport > primary active transport > V-type ATPase complex > peripheral V1 subcomplex
